One subsystem of AGORA2 Lactococcus lactis subsp cremoris NZ9000, a genome-scale metabolic model of Lactococcus lactis subsp cremoris NZ9000, version 2.01: 8 reactions and 6 genes.
Reactions are grouped by the subsystem they have in other AGORA2 strains.

reaction | equation | compartment | EC | gene rule | PMID
aconitase (half-reaction A, Citrate hydro-lyase) | Citrate <-> cis-Aconitate + H2O | cytoplasm | 4.2.1.3 | unknown gene and LLNZ_RS03330 | -
aconitase (half-reaction B, Isocitrate hydro-lyase) | cis-Aconitate + H2O <-> Isocitrate | cytoplasm | 4.2.1.3 | LLNZ_RS03330 and unknown gene | -
Isocitrate Dehydrogenase (NADP) | Isocitrate + NADP+ -> 2-Oxoglutarate + CO2 + NADPH | cytoplasm | 1.1.1.42 | 746361.3.656_7.peg | -
Citrate Lyase | Citrate -> Acetate + Oxaloacetate | cytoplasm | 4.1.3.6 | LLNZ_RS06885 | -
Oxaloacetate synthase, reversible | Citrate + CoA + H+ <-> Acetyl-CoA + H2O + Oxaloacetate | cytoplasm | 2.3.3.1, 2.3.3.3, 4.1.3.7 | 746361.3.654.peg | -
malic enzyme (NAD) | L-malate + NAD+ -> CO2 + NADH + Pyruvate | cytoplasm | 1.1.1.38 | LLNZ_RS08245 | -
fumarate reductase | Fumarate + Ubiquinol-8 -> Ubiquinone-8 + Succinate | cytoplasm | 1.3.99.1 | - | -
succinate dehydrogenase | FAD + Succinate <-> FADH2 + Fumarate | cytoplasm | 1.3.5.2 | LLNZ_RS07275 | -

Genes: LLNZ_RS03330, LLNZ_RS06885, 746361.3.656_7.peg, LLNZ_RS08245, 746361.3.654.peg, LLNZ_RS07275

Subsystem: Citric acid cycle